Naphthalene degradation - Streptomyces argyrophylli
KEGG pathway sarg00626
Organism: Streptomyces argyrophylli (Prokaryotes > Bacteria > Actinomycetota > Streptomyces)
Derived from the reference map by orthology, which does not show that the pathway is active here.
Class: Metabolism > Xenobiotics biodegradation and metabolism

## Reactions
* 1-Hydroxymethylnaphthalene => 1-Naphthaldehyde. 1-Hydroxymethylnaphthalene + NAD+ <=> 1-Naphthaldehyde + NADH + H+ (R06917, EC 1.1.1.1). Catalysed by S-(hydroxymethyl)glutathione dehydrogenase / alcohol dehydrogenase: HKX69_27600; alcohol dehydrogenase, propanol-preferring: HKX69_22155.
* (2-Naphthyl)methanol => 2-Naphthaldehyde. (2-Naphthyl)methanol + NAD+ <=> 2-Naphthaldehyde + NADH + H+ (R06927, EC 1.1.1.1). Catalysed by S-(hydroxymethyl)glutathione dehydrogenase / alcohol dehydrogenase: HKX69_27600; alcohol dehydrogenase, propanol-preferring: HKX69_22155.
